Cell cycle organisation > DNA replication > elongation > DNA polymerase epsilon complex
Brachypodium distachyon, MapMan bin assignment (PLAZA 5.0)

Identifier: 13.2.3.3
Parent bin: Cell cycle organisation > DNA replication > elongation
Child terms with annotated genes: Cell cycle organisation > DNA replication > elongation > DNA polymerase epsilon complex > catalytic component POL2/POLE1 (1); Cell cycle organisation > DNA replication > elongation > DNA polymerase epsilon complex > non-catalytic component Dpb2 (1); Cell cycle organisation > DNA replication > elongation > DNA polymerase epsilon complex > non-catalytic component Dpb4 (1)

Cell cycle organisation > DNA replication > elongation > DNA polymerase epsilon complex > catalytic component POL2/POLE1 (1):
LOC100829409

Cell cycle organisation > DNA replication > elongation > DNA polymerase epsilon complex > non-catalytic component Dpb2 (1):
LOC100828214

Cell cycle organisation > DNA replication > elongation > DNA polymerase epsilon complex > non-catalytic component Dpb4 (1):
LOC104584736
